L-serine biosynthesis in [Clostridium] aminophilum

Class: Amino-acid biosynthesis. Proteins placed by automatic annotation (unreviewed entries).

Sub-pathway: L-serine from 3-phospho-D-glycerate
Step 1 of 3: phosphoglycerate dehydrogenase (EC 1.1.1.95); 2-oxoglutarate reductase (EC 1.1.1.399). Genes: SAMN04487771_102536 (A0A1I0FGE0)
  (2R)-3-phosphoglycerate + NAD(+) = 3-phosphooxypyruvate + NADH + H(+) [RHEA:12641]
  (R)-2-hydroxyglutarate + NAD(+) = 2-oxoglutarate + NADH + H(+) [RHEA:49612]
Step 2 of 3: phosphoserine transaminase (EC 2.6.1.52). Genes: serC (SAMN04487771_102537, A0A1I0FH03)
  O-phospho-L-serine + 2-oxoglutarate = 3-phosphooxypyruvate + L-glutamate [RHEA:14329]
  4-(phosphooxy)-L-threonine + 2-oxoglutarate = (R)-3-hydroxy-2-oxo-4-phosphooxybutanoate + L-glutamate [RHEA:16573]
